KDO(2)-lipid A biosynthesis in Roseiarcus fermentans

Class: Glycolipid biosynthesis. Proteins placed by automatic annotation (unreviewed entries).

Other members. Genes: acpP (DFR50_11897, A0A366F9G3)
